(R)-mevalonate degradation in Bdellovibrio bacteriovorus HD100

Class: Metabolic intermediate metabolism. Proteins placed by automatic annotation (unreviewed entries).

Sub-pathway: (S)-3-hydroxy-3-methylglutaryl-CoA from (R)-mevalonate
Step 1 of 1: hydroxymethylglutaryl-CoA reductase (EC 1.1.1.88). Genes: Bd1627 (Q6MMK1)
  (R)-mevalonate + 2 NAD(+) + CoA = (3S)-3-hydroxy-3-methylglutaryl-CoA + 2 NADH + 2 H(+) [RHEA:14833]
